EMBL GEMs Blochmannia endosymbiont of Camponotus Colobopsis obliquus 757: genome-scale metabolic model of Blochmannia endosymbiont of Camponotus Colobopsis obliquus 757
Built automatically with CarveMe from the RefSeq genome (Machado et al. 2018, PMID 30192979).

The model has 1218 reactions, 993 metabolites and 274 genes. Metabolites by compartment: cytosol 527, periplasm 263, extracellular space 203.
The model file names no subsystems; reactions are grouped by the subsystem or pathway that their identifiers have in BiGG, VMH, KEGG or MetaCyc, so a group may be only a fragment of its pathway.

Subsystems (reactions, genes):
- Exchange and demand reactions: 205, 0
- Transport, Outer Membrane Porin: 187, 2
- Transport, Inner Membrane: 131, 10
- Glycerophospholipid metabolism: 113, 11
- Cell Envelope Biosynthesis: 85, 20
- Cofactor and Prosthetic Group Biosynthesis: 77, 43
- Nucleotide Salvage Pathway: 48, 16
- Transport: 33, 10
- Alternate Carbon Metabolism: 28, 7
- Inorganic Ion Transport and Metabolism: 26, 7
- Lipopolysaccharide Biosynthesis / Recycling: 23, 17
- Transport, extracellular: 22, 7
- Tyrosine, Tryptophan, and Phenylalanine Metabolism: 19, 16
- Oxidative Phosphorylation: 16, 31
- Valine, leucine, and isoleucine metabolism: 14, 9
- Threonine and Lysine Metabolism: 14, 10
- Membrane Lipid Metabolism: 12, 12
- Cysteine Metabolism: 12, 16
- Purine and Pyrimidine Biosynthesis: 10, 6
- Histidine metabolism: 10, 9
- Pentose phosphate pathway: 10, 9
- Glycolysis / Gluconeogenesis: 9, 10
- Murein Recycling: 8, 4
- Methionine Metabolism: 8, 5
- Murein Biosynthesis: 8, 4
- Citric Acid Cycle: 7, 11
- Folate Metabolism: 7, 4
- Arginine and proline metabolism: 6, 5
- NAD Metabolism: 6, 1
- Reactions with no subsystem: 5, 5
- Amino Acid Metabolism: 4, 0
- Fatty Acid Metabolism: 4, 0
- Glycine and Serine Metabolism: 4, 2
- Nitrogen metabolism: 3, 0
- Nucleotides: 3, 1
- Methylglyoxal Metabolism: 3, 2
- Pyruvate metabolism: 2, 1
- Carbohydrates and related molecules: 2, 0
- Aromatic Compound degradation: 2, 0
- Pyrimidine metabolism: 2, 0
- Putative Transporters: 2, 0
- Biomass and maintenance functions: 2, 2
- Sulfur metabolism: 2, 2
- Glycine, serine, alanine, and threonine metabolism: 2, 1
- Urea cycle and metabolism of amino groups: 1, 0
- IMP Biosynthesis: 1, 0
- Stickland Reaction: 1, 0
- Glycerolipid metabolism: 1, 1
- Redox Metabolism: 1, 0
- Alanine and Aspartate Metabolism: 1, 1
- Secondary transporters: 1, 0
- Phosphate and sulfur: 1, 0
- Iron uptake and metabolism: 1, 2
- Membrane bioenergetics: 1, 0
- Galactose metabolism: 1, 0
- Glutamate metabolism: 1, 1
- Calvin cycle/Pentose phosphate pathway: 1, 0
- Butanoate metabolism: 1, 0
- Polyprenyl Metabolism: 1, 1
- Inositol phosphate metabolism: 1, 0
- 1 2 Propanediol Catabolism: 1, 0
- Oxidoreduction of electron transfer metabolites: 1, 13
- Nitrite metabolism: 1, 1
- Anaplerotic Reactions: 1, 1
- Nucleotide interconversion: 1, 0
- UREA CYCLE: 1, 3

Biomass reaction Biomass reaction: 0.000215957 10-Formyltetrahydrofolate + 0.497466 L-Alanine + 0.000215957 S-Adenosyl-L-methionine + 0.286451 L-Arginine + 0.233442 L-Asparagine + 0.233442 L-Aspartate + 52.4155 ATP + 0.00504062 Calcium + 0.00504062 Chloride + 0.000557809 Coenzyme A + 9.68419e-05 Co2+ + 0.129292 CTP + 0.000686609 Cu2+ + 0.0886878 L-Cysteine + 0.0253397 DATP + 0.0261638 DCTP + 0.0261638 DGTP + 0.0253397 DTTP + 0.000215957 Flavin adenine dinucleotide oxidized + 0.00650293 Fe2+ + 0.00756142 Fe3+ + 0.254849 L-Glutamine + 0.254849 L-Glutamate + 0.59329 Glycine + 0.208303 GTP + 47.0666 H2O + 0.0917461 L-Histidine + 0.281354 L-Isoleucine + 0.189029 Potassium + 0.436303 L-Leucine + 0.332324 L-Lysine + 0.148832 L-Methionine + 0.00840103 Magnesium + 0.000215957 5,10-Methylenetetrahydrofolate + 0.000669178 Mn2+ + 9.68419e-05 Menaquinol 8 + 0.00177318 Nicotinamide adenine dinucleotide + 0.000432883 Nicotinamide adenine dinucleotide phosphate + 0.179414 L-Phenylalanine + 0.214074 L-Proline + 0.000215957 Pyridoxal 5'-phosphate + 0.000215957 Riboflavin + 0.208977 L-Serine + 0.004201 Sulfate + 0.000215957 5,6,7,8-Tetrahydrofolate + 0.000215957 Thiamine diphosphate + 0.245675 L-Threonine + 0.0550478 L-Tryptophan + 0.133541 L-Tyrosine + 0.0968419 Undecaprenyl-diphospho-N-acetylmuramoyl-(N-acetylglucosamine)-L-ala-D-glu-meso-2,6-diaminopimeloyl-D-ala-D-ala + 0.139553 UTP + 0.409798 L-Valine + 0.000330231 Zinc => 52.2462 ADP + 52.2462 H+ + 52.242 Phosphate + 0.749462 Diphosphate